Organism: Vibrio agarilyticus. Proteins placed by automatic annotation (unreviewed entries).

Sub-pathway: XMP from xanthine
Step 1 of 1: xanthine phosphoribosyltransferase (EC 2.4.2.22); hypoxanthine phosphoribosyltransferase (EC 2.4.2.8). Genes: tet(34) (HGP28_14630, A0A7X8YHW8)
  XMP + diphosphate = xanthine + 5-phospho-alpha-D-ribose 1-diphosphate [RHEA:10800]
  IMP + diphosphate = hypoxanthine + 5-phospho-alpha-D-ribose 1-diphosphate [RHEA:17973]
  GMP + diphosphate = guanine + 5-phospho-alpha-D-ribose 1-diphosphate [RHEA:25424]

Pathway: XMP biosynthesis via salvage pathway (purine metabolism) in Vibrio agarilyticus.
